One subsystem of 1686285.3 (emmamglass/ProbioticsAndWomensHealth), a genome-scale metabolic model of Leucobacter massiliensis: 7 reactions and 11 genes.
The model file names no subsystems; reactions are grouped by the subsystem or pathway that their identifiers have in BiGG, VMH, KEGG or MetaCyc, so a group may be only a fragment of its pathway.
The model names genes by KEGG entries, such as sala:ESZ53_09115. These are probably homologs, not this organism's own genes.

reaction | equation | compartment | EC | gene rule | PMID
Nitrile aminohydrolase | R-CN + 2 H2O ⇌ Carboxylic acid + NH3 | cytosol | 3.5.5.1, 3.5.5.2, 3.5.5.5 | sala:ESZ53_09115 | -
ethylnitronate:oxygen 2-oxidoreductase (nitrite-forming) | Ethylnitronate + O2 + H+ + FMNH2 ⇌ Nitrite + H2O + FMN + Acetaldehyde | cytosol | 1.13.12.16 | cdb:CDBH8_1365 or ltr:EVS81_04525 | -
ammonium-hydroxide:NADP+ oxidoreductase | 3 NADH + 4 H+ + Nitrite → NH4OH + H2O + 3 NAD | cytosol | 1.7.1.4 | hlm:DV707_07805 | -
Nitrite Reductase (No-Forming) | H+ + Nitrite + Cytochrome c2+ ⇌ NO + H2O + Cytochrome c3+ | cytosol | 1.7.2.1 | nga:Ngar_c20470 | -
Nitric-Oxide:Oxidized Azurin Oxidoreductase | Oxidized azurin + H2O + NO ⇌ Reduced azurin + H+ + Nitrite | cytosol | 1.7.2.1 | nga:Ngar_c20470 | -
reduced ferredoxin:dinitrogen oxidoreductase (ATP-hydrolysing) | N2 + 16 H2O + 16 ATP + 8 Reducedferredoxin ⇌ H2 + 16 ADP + 16 Phosphate + 2 NH3 + 6 H+ + 8 Oxidizedferredoxin | cytosol | 1.18.6.1 | cbe:Cbei_1999 or dsy:DSY0362 | -
ATP:carbamate phosphotransferase | Carbamate + ATP ⇌ ADP + Carbamoylphosphate | cytosol | 2.7.2.2 | haxi:HAALTHF_04080n or ltr:EVS81_00240 or ldn:H9L06_01760 or rry:C1O28_05330 | -

Subsystem: Nitrogen metabolism